Organism: Bos taurus
EC: 1.11.1.6
Copies in the complex: 4

Function:
Occurs in almost all aerobically respiring organisms and serves to protect cells from the toxic effects of hydrogen peroxide. Promotes growth of cells.

Reactions catalysed:
2 Hydrogen peroxide => Oxygen + 2 Water
Ethanol + Hydrogen peroxide => Acetaldehyde + 2 Water
2 3-Hydroxyanthranilic acid + Oxygen => Cinnavalininate + 2 Water

Enzyme or complex: Catalase (CAT, UniProt Q3SZ80)